Unassigned in Bacteroides cellulosilyticus ERR2230100
Subsystem of AGORA2 Bacteroides cellulosilyticus ERR2230100, a genome-scale metabolic model of Bacteroides cellulosilyticus ERR2230100, version 2.01. It holds 4 reactions and 8 genes.

1. Oxaloacetate Decarboxylase (OAADC), EC 1.1.1.38, 1.1.1.40, 4.1.1.-, 4.1.1.3
   H+ + Oxaloacetate → CO2 + Pyruvate  (cytosol)
   Genes: ERR2230100.contigs.RAST.CDS.1280 or (ERR2230100.contigs.RAST.CDS.1281 or ERR2230100.contigs.RAST.CDS.2019) or (ERR2230100.contigs.RAST.CDS.1282 or ERR2230100.contigs.RAST.CDS.1159)
   KEGG R00219; MetaNetX MNXR102097

2. ATP:(R)-Glycerate 3-Phosphotransferase Ec:2.7.1.31 (r0339)
   ATP + D-glycerate → 3-Phospho-D-glycerate + ADP + H+  (cytosol)
   Genes: ERR2230100.contigs.RAST.CDS.39 or ERR2230100.contigs.RAST.CDS.1994
   MetaNetX MNXR2756

3. Isocitrate:NADP+ Oxidoreductase (Decarboxylating) Ec:1.1.1.42 (r0422)
   Isocitrate + NADP+ ⇌ oxalatosuccinate(3-) + H+ + NADPH  (cytosol)
   Genes: ERR2230100.contigs.RAST.CDS.3527
   KEGG R01899; MetaNetX MNXR105340

4. Oxalosuccinate:NADP+ Oxidoreductase (Decarboxylating) Ec:1.1.1.42 (r0082)
   oxalatosuccinate(3-) + H+ → 2-Oxoglutarate + CO2  (cytosol)
   Genes: ERR2230100.contigs.RAST.CDS.3527
   KEGG R00268; MetaNetX MNXR105305